EMBL GEMs Oceanimonas smirnovii ATCC BAA 899: Transport, Outer Membrane Porin
Organism: Oceanimonas smirnovii ATCC BAA 899
156 reactions and 6 genes.
The model file names no subsystems; reactions are grouped by the subsystem or pathway that their identifiers have in BiGG, VMH, KEGG or MetaCyc, so a group may be only a fragment of its pathway.

reaction | equation | compartment | EC | gene rule | PMID
34dhpactex: Dihydroxyphenylacetaldehyde transport via diffusion (extracellular to periplasm) | 3,4-Dihydroxyphenylacetaldehyde [extracellular space] <=> 3,4-Dihydroxyphenylacetaldehyde [periplasm] | several | - | WP_019933972.1 | -
3HPPtex: 3-hydroxypropionate transport via diffusion (extracellular to periplasm) | 3-Hydroxypropanoate [extracellular space] <=> 3-Hydroxypropanoate [periplasm] | several | - | WP_019933972.1 | -
3PEPTtex: LalaDgluMdap (tripeptide) transport via diffusion (extracellular to periplasm) | L-alanine-D-glutamate-meso-2,6-diaminoheptanedioate [extracellular space] <=> L-alanine-D-glutamate-meso-2,6-diaminoheptanedioate [periplasm] | several | - | WP_019933972.1 | -
4PEPTtex: LalaDgluMdapDala (pentapeptide) transport via diffusion (extracellular to periplasm) | L-alanine-D-glutamate-meso-2,6-diaminoheptanedioate-D-alanine [extracellular space] <=> L-alanine-D-glutamate-meso-2,6-diaminoheptanedioate-D-alanine [periplasm] | several | - | WP_019933972.1 | -
ABUTtex: 4-aminobutyrate transport via diffusion (extracellular to periplasm) | 4-Aminobutanoate [extracellular space] <=> 4-Aminobutanoate [periplasm] | several | - | WP_019933972.1 | -
ACACtex: Acetoacetate transport via diffusion (extracellular to periplasm) | Acetoacetate [extracellular space] <=> Acetoacetate [periplasm] | several | - | WP_019933972.1 | -
ACALDtex: Acetaldehyde transport via diffusion (extracellular to periplasm) | Acetaldehyde [extracellular space] <=> Acetaldehyde [periplasm] | several | - | WP_019933972.1 | -
ACSERtex: O-Acetyl-L-serine transport via diffusion (extracellular to periplasm) | O-Acetyl-L-serine [extracellular space] <=> O-Acetyl-L-serine [periplasm] | several | - | WP_019933972.1 | -
ACtex: Acetate transport via diffusion (extracellular to periplasm) | Acetate [extracellular space] <=> Acetate [periplasm] | several | - | WP_019933819.1 or WP_019933972.1 or WP_019935621.1 | -
ADEtex: Adenine transport via diffusion (extracellular to periplasm) | Adenine [extracellular space] <=> Adenine [periplasm] | several | - | WP_019933972.1 | -
AGMtex: Agmatine transport via diffusion (extracellular to periplasm) | Agmatine [extracellular space] <=> Agmatine [periplasm] | several | - | WP_019933972.1 | -
ALAALAtex: D-alanyl-D-alanine (DalaDala) transport via diffusion (extracellular to periplasm) | D-Alanyl-D-alanine [extracellular space] <=> D-Alanyl-D-alanine [periplasm] | several | - | WP_019933972.1 | -
ALAtex: L-alanine transport via diffusion (extracellular to periplasm) | L-Alanine [extracellular space] <=> L-Alanine [periplasm] | several | - | WP_019933972.1 | -
ALLTNtex: Allantoin transport via diffusion (extracellular to periplasm) | Allantoin [extracellular space] <=> Allantoin [periplasm] | several | - | WP_019933972.1 | -
ANHGMtex: GlcNAc-anhMurNAc transport via diffusion (extracellular to periplasm) | N-Acetyl-D-glucosamine(anhydrous)N-Acetylmuramic acid [extracellular space] <=> N-Acetyl-D-glucosamine(anhydrous)N-Acetylmuramic acid [periplasm] | several | - | WP_019933972.1 | -
ARBtex: L-arabinose transport via diffusion (extracellular to periplasm) | L-Arabinose [extracellular space] <=> L-Arabinose [periplasm] | several | - | WP_019933972.1 | -
ARGtex: L-arginine transport via diffusion (extracellular to periplasm) | L-Arginine [extracellular space] <=> L-Arginine [periplasm] | several | - | WP_019933972.1 | -
ASNtex: L-asparagine transport via diffusion (extracellular to periplasm) | L-Asparagine [extracellular space] <=> L-Asparagine [periplasm] | several | - | WP_019933972.1 | -
ASO3tex: Arsenite transport via diffusion (extracellular to periplasm) | Arsenite [extracellular space] <=> Arsenite [periplasm] | several | - | WP_019933972.1 | -
ASPtex: L-aspartate transport via diffusion (extracellular to periplasm) | L-Aspartate [extracellular space] <=> L-Aspartate [periplasm] | several | - | WP_019933972.1 | -
BUTtex: Butyrate transport via diffusion (extracellular to periplasm) | Butyrate (n-C4:0) [extracellular space] <=> Butyrate (n-C4:0) [periplasm] | several | - | WP_019933819.1 or WP_019933972.1 or WP_019935621.1 | -
CA2tex: Calcium (Ca+2) transport via diffusion (extracellular to periplasm) | Calcium [extracellular space] <=> Calcium [periplasm] | several | 3.6.3.8 | WP_019933819.1 or WP_019933972.1 or WP_019935621.1 | -
CD2tex: Cadmium (Cd+2) transport via diffusion (extracellular to periplasm) | Cadmium [extracellular space] <=> Cadmium [periplasm] | several | - | WP_019933819.1 or WP_019933972.1 or WP_019935621.1 | -
CGLYtex: L-Cysteinylglycine transport via diffusion (extracellular to periplasm) | Cys-Gly [extracellular space] <=> Cys-Gly [periplasm] | several | - | WP_019933972.1 | -
CHLtex: Choline transport via diffusion (extracellular to periplasm) | Choline [extracellular space] <=> Choline [periplasm] | several | - | WP_019933972.1 | -
CHTBStex: Chitobiose transport via diffusion (extracellular to periplasm) | N,N'-diacetylchitobiose [extracellular space] <=> N,N'-diacetylchitobiose [periplasm] | several | - | WP_019933972.1 | -
CLtex: Chloride (Cl-1) transport via diffusion (extracellular to periplasm) | Chloride [extracellular space] <=> Chloride [periplasm] | several | - | WP_019933819.1 or WP_019933972.1 or WP_019935621.1 | -
CMtex: Chloramphenicol transport via diffusion (extracellular to periplasm) | Chloramphenicol [extracellular space] <=> Chloramphenicol [periplasm] | several | - | WP_019933972.1 | -
CO2tex: CO2 transport via diffusion (extracellular to periplasm) | CO2 [extracellular space] <=> CO2 [periplasm] | several | - | WP_019933819.1 or WP_019933972.1 or WP_019935621.1 | -
COBALT2tex: Cobalt (Co+2) transport via diffusion (extracellular to periplasm) | Co2+ [extracellular space] <=> Co2+ [periplasm] | several | - | WP_019933819.1 or WP_019933972.1 or WP_019935621.1 | -
CU2tex: Copper (Cu+2) transport via diffusion (extracellular to periplasm) | Cu2+ [extracellular space] <=> Cu2+ [periplasm] | several | - | WP_019933819.1 or WP_019933972.1 or WP_019935621.1 | -
CUtex: Copper (Cu+1) transport via diffusion (extracellular to periplasm) | Cu+ [extracellular space] <=> Cu+ [periplasm] | several | - | WP_019933819.1 or WP_019933972.1 or WP_019935621.1 | -
CYANtex: Cyanide transport via diffusion (extracellular to periplasm) | Hydrogen cyanide [extracellular space] <=> Hydrogen cyanide [periplasm] | several | - | WP_019933972.1 | -
CYNTtex: Cyanate transport via diffusion (extracellular to periplasm) | Cyanate [extracellular space] <=> Cyanate [periplasm] | several | - | WP_019933972.1 | -
CYStex: L-cysteine transport via diffusion (extracellular to periplasm) | L-Cysteine [extracellular space] <=> L-Cysteine [periplasm] | several | - | WP_019933972.1 | -
CYTDtex: Cytidine transport via diffusion (extracellular to periplasm) | Cytidine [extracellular space] <=> Cytidine [periplasm] | several | - | WP_019933972.1 | -
DALAtex: D-Alanine transport via diffusion (extracellular to periplasm) | D-Alanine [extracellular space] <=> D-Alanine [periplasm] | several | - | WP_019933972.1 | -
DAPtex: 1,5-Diaminopentane transport via diffusion (extracellular to periplasm) | 1,5-Diaminopentane [extracellular space] <=> 1,5-Diaminopentane [periplasm] | several | - | WP_019933972.1 | -
DARBtex: D-arabinose transport via diffusion (extracellular to periplasm) | D Arabinose [extracellular space] <=> D Arabinose [periplasm] | several | - | WP_019933972.1 or WP_019935653.1 | -
DDGLCNtex: 2-dehydro-3-deoxy-D-gluconate transport via diffusion (extracellular to periplasm) | 2-Dehydro-3-deoxy-D-gluconate [extracellular space] <=> 2-Dehydro-3-deoxy-D-gluconate [periplasm] | several | - | WP_019933972.1 | -
D_LACtex: D-lactate transport via diffusion (extracellular to periplasm) | D-Lactate [extracellular space] <=> D-Lactate [periplasm] | several | - | WP_019933972.1 | -
DMSOtex: Dimethyl sulfoxide transport via diffusion (extracellular to periplasm) | Dimethyl sulfoxide [extracellular space] <=> Dimethyl sulfoxide [periplasm] | several | - | WP_019933972.1 | -
DMStex: Dimethyl sulfide transport via diffusion (extracellular to periplasm) | Dimethyl sulfide [extracellular space] <=> Dimethyl sulfide [periplasm] | several | - | WP_019933972.1 | -
DOPAtex: Dopamine transport via diffusion (extracellular to periplasm) | Dopamine [extracellular space] <=> Dopamine [periplasm] | several | - | WP_019933972.1 | -
DOXRBCNtex: Doxorubicin transport via diffusion (extracellular to periplasm) | Doxorubicin [extracellular space] <=> Doxorubicin [periplasm] | several | - | WP_019933972.1 | -
ETOHtex: Ethanol transport via diffusion (extracellular to periplasm) | Ethanol [extracellular space] <=> Ethanol [periplasm] | several | - | WP_019933819.1 or WP_019933972.1 or WP_019935621.1 | -
FALDtex: Formaldehyde transport via diffusion (extracellular to periplasm) | Formaldehyde [extracellular space] <=> Formaldehyde [periplasm] | several | - | WP_019933972.1 | -
FE2tex: Iron (II) transport via diffusion (extracellular to periplasm) | Fe2+ [extracellular space] <=> Fe2+ [periplasm] | several | - | WP_019933819.1 or WP_019933972.1 or WP_019935621.1 | -
FE3tex: Iron (III) transport via diffusion (extracellular to periplasm) | Fe3+ [extracellular space] <=> Fe3+ [periplasm] | several | - | WP_019933819.1 or WP_019933972.1 or WP_019935621.1 | -
FEROXEtex: Ferrioxamine E transport via diffusion extracellular to periplasm | Ferrioxamine-E [extracellular space] <=> Ferrioxamine-E [periplasm] | several | - | - | -
FOAMtex: Formamide transport via diffusion extracellular to periplasm | Formamide [extracellular space] <=> Formamide [periplasm] | several | - | WP_019933972.1 | -
FORtex: Formate transport via diffusion (extracellular to periplasm) | Formate [extracellular space] <=> Formate [periplasm] | several | - | WP_019933819.1 or WP_019933972.1 or WP_019935621.1 | -
FRUtex: D-fructose transport via diffusion (extracellular to periplasm) | D-Fructose [extracellular space] <=> D-Fructose [periplasm] | several | - | WP_019933972.1 | -
FUMtex: Fumarate transport via diffusion (extracellular to periplasm) | Fumarate [extracellular space] <=> Fumarate [periplasm] | several | - | WP_019933972.1 | -
FUSAtex: Fusidic acid transport via diffusion (extracellular to periplasm) | Fusidic acid [extracellular space] <=> Fusidic acid [periplasm] | several | - | WP_019933972.1 | -
G3PCtex: Glycero-3-phosphocholine transport via diffusion (extracellular to periplasm) | Sn-Glycero-3-phosphocholine [extracellular space] <=> Sn-Glycero-3-phosphocholine [periplasm] | several | - | WP_019933972.1 | -
G3PEtex: Glycero-3-phosphoethanolamine transport via diffusion (extracellular to periplasm) | Sn-Glycero-3-phosphoethanolamine [extracellular space] <=> Sn-Glycero-3-phosphoethanolamine [periplasm] | several | - | WP_019933972.1 | -
G3PGtex: Glycerophoglycerol transport via diffusion (extracellular to periplasm) | Glycerophosphoglycerol [extracellular space] <=> Glycerophosphoglycerol [periplasm] | several | - | WP_019933972.1 | -
G3PItex: Glycero-3-phospho-1-inositol transport via diffusion (extracellular to periplasm) | Sn-Glycero-3-phospho-1-inositol [extracellular space] <=> Sn-Glycero-3-phospho-1-inositol [periplasm] | several | - | WP_019933972.1 | -
G3PStex: Glycerophosphserine transport via diffusion (extracellular to periplasm) | Glycerophosphoserine [extracellular space] <=> Glycerophosphoserine [periplasm] | several | - | WP_019933972.1 | -
GAL1Ptex: D-galactose 1-phosphate transport via diffusion (extracellular to periplasm) | Alpha-D-Galactose 1-phosphate [extracellular space] <=> Alpha-D-Galactose 1-phosphate [periplasm] | several | - | WP_019933972.1 | -
GALtex: D-galactose transport via diffusion (extracellular to periplasm) | D-Galactose [extracellular space] <=> D-Galactose [periplasm] | several | - | WP_019933972.1 | -
GALTtex: Galactitol transport via diffusion (extracellular to periplasm) | Galactitol [extracellular space] <=> Galactitol [periplasm] | several | - | WP_019933972.1 | -
GLCNtex: D-gluconate transport via diffusion (extracellular to periplasm) | D-Gluconate [extracellular space] <=> D-Gluconate [periplasm] | several | - | WP_019933972.1 | -
GLCtex: Glucose transport via diffusion (extracellular to periplasm) | D-Glucose [extracellular space] <=> D-Glucose [periplasm] | several | - | WP_019933972.1 | -
GLCURtex: D-glucuronat transport via diffusion (extracellular to periplasm) | D-Glucuronate [extracellular space] <=> D-Glucuronate [periplasm] | several | - | WP_019933819.1 or WP_019933972.1 or WP_019935621.1 | -
GLNtex: L-glutamine transport via diffusion (extracellular to periplasm) | L-Glutamine [extracellular space] <=> L-Glutamine [periplasm] | several | - | WP_019933972.1 | -
GLUtex: L-glutamate transport via diffusion (extracellular to periplasm) | L-Glutamate [extracellular space] <=> L-Glutamate [periplasm] | several | - | WP_019933972.1 | -
GLYBtex: Glycine betaine transport via diffusion (extracellular to periplasm) | Glycine betaine [extracellular space] <=> Glycine betaine [periplasm] | several | - | WP_019933972.1 | -
GLYC2Ptex: Glycerol-2-phosphate transport via diffusion (extracellular to periplasm) | Glycerol 2-phosphate [extracellular space] <=> Glycerol 2-phosphate [periplasm] | several | - | WP_019933972.1 | -
GLYC3Ptex: Glycerol-3-phosphate transport via diffusion (extracellular to periplasm) | Glycerol 3-phosphate [extracellular space] <=> Glycerol 3-phosphate [periplasm] | several | - | WP_019933972.1 | -
GLYCLTtex: Glycolate transport via diffusion (extracellular to periplasm) | Glycolate [extracellular space] <=> Glycolate [periplasm] | several | - | WP_019933972.1 | -
GLYCtex: Glycerol transport via diffusion (extracellular to periplasm) | Glycerol [extracellular space] <=> Glycerol [periplasm] | several | - | WP_019933819.1 or WP_019933972.1 or WP_019935621.1 | -
GLYtex: Glycine transport via diffusion (extracellular to periplasm) | Glycine [extracellular space] <=> Glycine [periplasm] | several | - | WP_019933972.1 | -
GTHRDtex: Glutathione transport via diffusion (extracellular to periplasm) | Reduced glutathione [extracellular space] <=> Reduced glutathione [periplasm] | several | - | WP_019933972.1 | -
H2O2tex: Hydrogen peroxide transport via diffusion (external) | Hydrogen peroxide [extracellular space] <=> Hydrogen peroxide [periplasm] | several | - | WP_019933972.1 | -
H2Otex: H2O transport via diffusion (extracellular to periplasm) | H2O [extracellular space] <=> H2O [periplasm] | several | - | WP_019933819.1 or WP_019933972.1 or WP_019934926.1 or WP_019935621.1 (can also be spontaneous) | -
H2Stex: H2s transport via diffusion (extracellular to periplasm) | Hydrogen sulfide [extracellular space] <=> Hydrogen sulfide [periplasm] | several | - | WP_019933972.1 | -
H2tex: Hydrogen transport via diffusion (extracellular to periplasm) | H2 [extracellular space] <=> H2 [periplasm] | several | - | WP_019933819.1 or WP_019933972.1 or WP_019935621.1 | -
HCINNMtex: 3-hydroxycinnamic acid transport via diffusion (extracellular to periplasm) | 3-hydroxycinnamic acid [extracellular space] <=> 3-hydroxycinnamic acid [periplasm] | several | - | WP_019933972.1 | -
HG2tex: Mercury (Hg+2) transport via diffusion (extracellular to periplasm) | Hg2+ [extracellular space] <=> Hg2+ [periplasm] | several | - | WP_019933972.1 | -
HIStex: L-histidine transport via diffusion (extracellular to periplasm) | L-Histidine [extracellular space] <=> L-Histidine [periplasm] | several | - | WP_019933972.1 | -
HOMtex: L-homoserine transport via diffusion (extracellular to periplasm) | L-Homoserine [extracellular space] <=> L-Homoserine [periplasm] | several | - | WP_019933972.1 | -
HPPPNtex: 3-(3-hydroxyphenyl)propionate transport via diffusion (extracellular to periplasm) | 3-(3-hydroxy-phenyl)propionate [extracellular space] <=> 3-(3-hydroxy-phenyl)propionate [periplasm] | several | - | WP_019933972.1 | -
Htex: Proton transport via diffusion (extracellular to periplasm) | H+ [extracellular space] <=> H+ [periplasm] | several | - | WP_019933819.1 or WP_019933972.1 or WP_019935621.1 | -
HXAtex: Hexanoate transport via diffusion (extracellular to periplasm) | Hexanoate (n-C6:0) [extracellular space] <=> Hexanoate (n-C6:0) [periplasm] | several | - | WP_019933972.1 | -
HYXNtex: Hypoxanthine transport via diffusion (extracellular to periplasm) | Hypoxanthine [extracellular space] <=> Hypoxanthine [periplasm] | several | - | WP_019933819.1 or WP_019933972.1 or WP_019935621.1 | -
ILEtex: L-isoleucine transport via diffusion (extracellular to periplasm) | L-Isoleucine [extracellular space] <=> L-Isoleucine [periplasm] | several | - | WP_019933819.1 or WP_019933972.1 or WP_019935621.1 | -
INDOLEtex: Indole transport via diffusion (extracellular to periplasm) | Indole [extracellular space] <=> Indole [periplasm] | several | - | WP_019933972.1 | -
INSTtex: Inositol transport via diffusion (extracellular to periplasm) | Myo-Inositol [extracellular space] <=> Myo-Inositol [periplasm] | several | - | WP_019933972.1 | -
Ktex: Potassium transport via diffusion (extracellular to periplasm) | Potassium [extracellular space] <=> Potassium [periplasm] | several | - | WP_019933819.1 or WP_019933972.1 or WP_019935621.1 | -
LALALGLUtex: L-alanyl-L-glutamate transport via diffusion (extracellular to periplasm) | L-alanine-L-glutamate [extracellular space] <=> L-alanine-L-glutamate [periplasm] | several | - | WP_019933972.1 | -
LCTStex: Lactose transport via diffusion (extracellular to periplasm) | Lactose [extracellular space] <=> Lactose [periplasm] | several | - | WP_019933972.1 | -
LEUtex: L-leucine transport via diffusion (extracellular to periplasm) | L-Leucine [extracellular space] <=> L-Leucine [periplasm] | several | - | WP_019933819.1 or WP_019933972.1 or WP_019935621.1 | -
L_LACtex: L-lactate transport via diffusion (extracellular to periplasm) | L-Lactate [extracellular space] <=> L-Lactate [periplasm] | several | - | WP_019933972.1 | -
LYStex: L-lysine transport via diffusion (extracellular to periplasm) | L-Lysine [extracellular space] <=> L-Lysine [periplasm] | several | - | WP_019933819.1 or WP_019933972.1 or WP_019935621.1 | -
MALtex: Malate transport via diffusion (extracellular to periplasm) | L-Malate [extracellular space] <=> L-Malate [periplasm] | several | - | WP_019933972.1 | -
MELIBtex: Melibiose transport via diffusion (extracellular to periplasm) | Melibiose [extracellular space] <=> Melibiose [periplasm] | several | - | WP_019933972.1 | -
MEOHtex: Methanol transport via diffusion (extracellular to periplasm) | Methanol [extracellular space] <=> Methanol [periplasm] | several | - | WP_019933819.1 or WP_019933972.1 or WP_019935621.1 | -
METtex: L-methionine transport via diffusion (extracellular to periplasm) | L-Methionine [extracellular space] <=> L-Methionine [periplasm] | several | - | WP_019933972.1 | -
MG2tex: Magnesium (Mg+2) transport via diffusion (extracellular to periplasm) | Magnesium [extracellular space] <=> Magnesium [periplasm] | several | - | WP_019933819.1 or WP_019933972.1 or WP_019935621.1 | -
MINCYCtex: Minocycline transport via diffusion (extracellular to periplasm) | Minocycline [extracellular space] <=> Minocycline [periplasm] | several | - | WP_019933972.1 | -
MNtex: Manganese (Mn+2) transport via diffusion (extracellular to periplasm) | Mn2+ [extracellular space] <=> Mn2+ [periplasm] | several | - | WP_019933819.1 or WP_019933972.1 or WP_019935621.1 | -
MOBDtex: Molybdate transport via diffusion (extracellular to periplasm) | Molybdate [extracellular space] <=> Molybdate [periplasm] | several | - | WP_019933819.1 or WP_019933972.1 or WP_019935621.1 | -
MSO3tex: Methanesulfonate transport via diffusion (extracellular to periplasm) | Methanesulfonate [extracellular space] <=> Methanesulfonate [periplasm] | several | - | WP_019933819.1 or WP_019933972.1 or WP_019935621.1 | -
N2Otex: Nitrious oxide transport via diffusion (extracellular to periplasm) | Nitrous oxide [extracellular space] <=> Nitrous oxide [periplasm] | several | - | WP_019933972.1 | -
NACtex: Nicotinic acid transport via diffusion (extracellular to periplasm) | Nicotinate [extracellular space] <=> Nicotinate [periplasm] | several | - | WP_019933972.1 | -
NAtex: Sodium transport via diffusion (extracellular to periplasm) | Sodium [extracellular space] <=> Sodium [periplasm] | several | - | WP_019933819.1 or WP_019933972.1 or WP_019935621.1 | -
NH4tex: Ammonia transport via diffusion (extracellular to periplasm) | Ammonium [extracellular space] <=> Ammonium [periplasm] | several | - | WP_019933819.1 or WP_019933972.1 or WP_019935621.1 (can also be spontaneous) | -
NI2tex: Nickel transport via diffusion (extracellular to periplasm) | Nickel [extracellular space] <=> Nickel [periplasm] | several | - | WP_019933819.1 or WP_019933972.1 or WP_019935621.1 | -
NMNtex: NMN transport via diffusion (extracellular to periplasm) | NMN [extracellular space] <=> NMN [periplasm] | several | - | WP_019933972.1 | -
NO2tex: Nitrite transport via diffusion (extracellular to periplasm) | Nitrite [extracellular space] <=> Nitrite [periplasm] | several | - | WP_019933819.1 or WP_019933972.1 or WP_019935621.1 | -
NO3tex: Nitrate transport via diffusion (extracellular to periplasm) | Nitrate [extracellular space] <=> Nitrate [periplasm] | several | - | WP_019933819.1 or WP_019933972.1 or WP_019935621.1 | -
NOtex: Nitric oxide transport via diffusion (extracellular to periplasm) | Nitric oxide [extracellular space] <=> Nitric oxide [periplasm] | several | - | WP_019933972.1 | -
O2tex: Oxygen transport via diffusion (extracellular to periplasm) | O2 [extracellular space] <=> O2 [periplasm] | several | - | WP_019933972.1 | -
ORNtex: Ornithine transport via diffusion (extracellular to periplasm) | Ornithine [extracellular space] <=> Ornithine [periplasm] | several | - | WP_019933972.1 | -
PACALDtex: Phenethylacetaldehyde transport via diffusion (extracellular to periplasm) | Phenylacetaldehyde [extracellular space] <=> Phenylacetaldehyde [periplasm] | several | - | WP_019933972.1 | -
PItex: Phosphate transport via diffusion (extracellular to periplasm) | Phosphate [extracellular space] <=> Phosphate [periplasm] | several | - | WP_019933819.1 or WP_019933972.1 or WP_019935621.1 | -
PNTOtex: Pantothenate transport via diffusion (extracellular to periplasm) | (R)-Pantothenate [extracellular space] <=> (R)-Pantothenate [periplasm] | several | - | WP_019933972.1 | -
PPALtex: Propanal transport via diffusion (extracellular to periplasm) | Propanal [extracellular space] <=> Propanal [periplasm] | several | - | WP_019933972.1 | -
PPAtex: Propionate transport via diffusion | Propionate (n-C3:0) [extracellular space] <=> Propionate (n-C3:0) [periplasm] | several | - | WP_019933819.1 or WP_019933972.1 or WP_019935621.1 | -
PPPNtex: 3-phenylpropionate transport via diffusion (extracellular to periplasm) | Phenylpropanoate [extracellular space] <=> Phenylpropanoate [periplasm] | several | - | WP_019933972.1 | -
PROGLYtex: L-Prolinylglycine transport via diffusion (extracellular to periplasm) | L-Prolinylglycine [extracellular space] <=> L-Prolinylglycine [periplasm] | several | - | WP_019933972.1 | -
PROtex: L-proline transport via diffusion (extracellular to periplasm) | L-Proline [extracellular space] <=> L-Proline [periplasm] | several | - | WP_019933972.1 | -
PTRCtex: Putrescine transport via diffusion (extracellular to periplasm) | Putrescine [extracellular space] <=> Putrescine [periplasm] | several | - | WP_019933972.1 | -
PYRtex: Pyruvate transport via diffusion (extracellular to periplasm) | Pyruvate [extracellular space] <=> Pyruvate [periplasm] | several | - | WP_019933819.1 or WP_019933972.1 or WP_019935621.1 | -
QUIN2tex: Quinate transport via diffusion (extracellular to periplasm) | Quinate [extracellular space] <=> Quinate [periplasm] | several | - | WP_019933972.1 | -
RAFFtex: Raffinose transport transport via diffusion extracellular to periplasm | Raffinose [extracellular space] <=> Raffinose [periplasm] | several | - | WP_019933972.1 or WP_019935653.1 | -
RIBtex: Ribose transport via diffusion (extracellular to periplasm) | D-Ribose [extracellular space] <=> D-Ribose [periplasm] | several | - | WP_019933972.1 | -
SERtex: L-serine transport via diffusion (extracellular to periplasm) | L-Serine [extracellular space] <=> L-Serine [periplasm] | several | - | WP_019933972.1 | -
SO3tex: Sulfite transport via diffusion (extracellular to periplasm) | Sulfite [extracellular space] <=> Sulfite [periplasm] | several | - | WP_019933819.1 or WP_019933972.1 or WP_019935621.1 | -
SO4tex: Sulfate transport via diffusion (extracellular to periplasm) | Sulfate [extracellular space] <=> Sulfate [periplasm] | several | - | WP_019933819.1 or WP_019933972.1 or WP_019935621.1 | -
SPMDtex: Spermidine transport via diffusion (extracellular to periplasm) | Spermidine [extracellular space] <=> Spermidine [periplasm] | several | - | WP_019933972.1 | -
SUCCtex: Succinate transport via diffusion (extracellular to periplasm) | Succinate [extracellular space] <=> Succinate [periplasm] | several | - | WP_019933972.1 | -
SUCRtex: Sucrose transport transport via diffusion (extracellular to periplasm) | Sucrose [extracellular space] <=> Sucrose [periplasm] | several | - | WP_019933972.1 | -
SUCtpp: Sucrose transport via permease | Sucrose [periplasm] => Sucrose [cytosol] | several | - | - | -
TARTRDtex: D-tartrate transport via diffusion (extracellular to periplasm) | D-tartrate [extracellular space] <=> D-tartrate [periplasm] | several | - | WP_019933972.1 | -
TAURtex: Taurine transport via diffusion (extracellular to periplasm) | Taurine [extracellular space] <=> Taurine [periplasm] | several | - | WP_019933819.1 or WP_019933972.1 or WP_019935621.1 | -
TCYNTtex: Thiocyanate transport via diffusion (extracellular to periplasm) | Thiocyanate [extracellular space] <=> Thiocyanate [periplasm] | several | - | WP_019933972.1 | -
TETtex: Tetrathionate transport via diffusion extracellular to periplasm | Tetrathionate [extracellular space] <=> Tetrathionate [periplasm] | several | - | WP_019933972.1 | -
THMDtex: Thymidine transport via diffusion (extracellular to periplasm) | Thymidine [extracellular space] <=> Thymidine [periplasm] | several | - | WP_019933972.1 | -
THMtex: Thiamine transport via diffusion (extracellular to periplasm) | Thiamin [extracellular space] <=> Thiamin [periplasm] | several | - | WP_019933972.1 | -
THRtex: L-threonine transport via diffusion (extracellular to periplasm) | L-Threonine [extracellular space] <=> L-Threonine [periplasm] | several | - | WP_019933972.1 | -
TMAOtex: Trimethylamine N-oxide transport via diffusion (extracellular to periplasm) | Trimethylamine N-oxide [extracellular space] <=> Trimethylamine N-oxide [periplasm] | several | - | WP_019933972.1 | -
TMAtex: Trimethylamine transport via diffusion (extracellular to periplasm) | Trimethylamine [extracellular space] <=> Trimethylamine [periplasm] | several | - | WP_019933972.1 | -
TREtex: Trehalose transport via diffusion (extracellular to periplasm) | Trehalose [extracellular space] <=> Trehalose [periplasm] | several | - | WP_019933972.1 | -
TSULtex: Thiosulfate transport via diffusion (extracellular to periplasm) | Thiosulfate [extracellular space] <=> Thiosulfate [periplasm] | several | - | WP_019933819.1 or WP_019933972.1 or WP_019935621.1 | -
TTRCYCtex: Tetracycline transport via diffusion (extracellular to periplasm) | Tetracycline [extracellular space] <=> Tetracycline [periplasm] | several | - | WP_019933972.1 | -
TYRtex: L-tyrosine transport via diffusion (extracellular to periplasm) | L-Tyrosine [extracellular space] <=> L-Tyrosine [periplasm] | several | - | WP_019933972.1 | -
UDPGALtex: UDPgalactose transport via diffusion (extracellular to periplasm) | UDPgalactose [extracellular space] <=> UDPgalactose [periplasm] | several | - | WP_019933972.1 | -
UMPtex: UMP transport via diffusion (extracellular to periplasm) | UMP [extracellular space] <=> UMP [periplasm] | several | - | WP_019933972.1 | -
UREAtex: Urea transport via diffusion (extracellular to periplasm) | Urea [extracellular space] <=> Urea [periplasm] | several | - | WP_019933972.1 or WP_019934637.1 | -
VALtex: L-valine transport via diffusion (extracellular to periplasm) | L-Valine [extracellular space] <=> L-Valine [periplasm] | several | - | WP_019933819.1 or WP_019933972.1 or WP_019935621.1 | -
XANtex: Xanthine transport via diffusion (extracellular to periplasm) | Xanthine [extracellular space] <=> Xanthine [periplasm] | several | - | WP_019933972.1 | -
XTSNtex: Xanthosine transport via diffusion (extracellular to periplasm) | Xanthosine [extracellular space] <=> Xanthosine [periplasm] | several | - | WP_019933972.1 | -
Zn2tex: Zinc (Zn+2) transport via diffusion (extracellular to periplasm) | Zinc [extracellular space] <=> Zinc [periplasm] | several | - | WP_019933819.1 or WP_019933972.1 or WP_019935621.1 | -